KDO(2)-lipid A biosynthesis in Acinetobacter guerrae

Class: Glycolipid biosynthesis. Proteins placed by automatic annotation (unreviewed entries).

Sub-pathway: KDO(2)-lipid A from CMP-3-deoxy-D-manno-octulosonate and lipid IV(A)
Step 3 of 4: Kdo2-lipid IVA acyltransferase (EC 2.3.1.241). Genes: lpxL (D7V21_06685, A0A3A8F155)
  an alpha-Kdo-(2->4)-alpha-Kdo-(2->6)-lipid IVA + a fatty acyl-[ACP] = an alpha-Kdo-(2->4)-alpha-Kdo-(2->6)-(acyl)-lipid IVA + holo-[ACP] [RHEA:69396]

Not placed at a step:
Other members. Genes: acpP (D7V21_12485, A0A3A8EDK6)
